Carnitine shuttle (mitochondrial) in Haemonchus contortus
Subsystem of Haecon_GEMv0.2 (haecon-GEM), a genome-scale metabolic model of Haemonchus contortus. It holds 59 reactions and 3 genes.

1. MAR00160
   L-carnitine [cytosol] + O-butanoylcarnitine [mitochondria] <-> L-carnitine [mitochondria] + O-butanoylcarnitine [cytosol]
   Genes: V3C99_009636
   Evidence: PMID 14598172, 18406340, 6361812, 8132483, 1735445, 1988962, 2351134, 2355017, 7892212

2. MAR00162
   L-carnitine [mitochondria] + L-octanoylcarnitine [cytosol] <-> L-carnitine [cytosol] + L-octanoylcarnitine [mitochondria]
   Genes: V3C99_009636
   Evidence: PMID 14598172, 18406340, 6361812, 8132483, 1735445, 1988962, 2351134, 2355017, 7892212

3. MAR02596
   L-carnitine [cytosol] + O-propanoylcarnitine [mitochondria] <-> L-carnitine [mitochondria] + O-propanoylcarnitine [cytosol]
   Genes: V3C99_009636 or V3C99_014207
   Evidence: PMID 14598172, 18406340, 6361812, 8132483, 1735445, 1988962, 2351134, 2355017, 7892212

4. Octanoyl-CoA:L-carnitine O-octanoyltransferase, EC 2.3.1.137
   CoA + L-octanoylcarnitine <-> L-carnitine + octanoyl-CoA  (mitochondria)
   Genes: V3C99_013759
   Evidence: PMID 1735445, 1988962, 2355017, 6361812, 7892212

5. MAR02592
   L-carnitine [mitochondria] + O-acetylcarnitine [cytosol] -> L-carnitine [cytosol] + O-acetylcarnitine [mitochondria]
   Genes: V3C99_009636 or V3C99_014207
   Evidence: PMID 14598172, 18406340, 6361812, 8132483, 1735445, 1988962, 2351134, 2355017, 7892212

6. MAR02603
   dodecanoylcarnitine [mitochondria] + L-carnitine [cytosol] <-> dodecanoylcarnitine [cytosol] + L-carnitine [mitochondria]
   Genes: V3C99_009636 or V3C99_014207

7. MAR02600
   L-carnitine [mitochondria] + malonyl-carnitine [cytosol] -> L-carnitine [cytosol] + malonyl-carnitine [mitochondria]
   Genes: V3C99_009636 or V3C99_014207
   Evidence: PMID 14598172, 18406340, 6361812, 8132483, 1735445, 1988962, 2351134, 2355017, 7892212

8. MAR02606
   L-carnitine [cytosol] + tridecanoylcarnitine [mitochondria] <-> L-carnitine [mitochondria] + tridecanoylcarnitine [cytosol]
   Genes: V3C99_009636 or V3C99_014207

9. MAR02609
   L-carnitine [cytosol] + tetradecanoylcarnitine [mitochondria] <-> L-carnitine [mitochondria] + tetradecanoylcarnitine [cytosol]
   Genes: V3C99_009636 or V3C99_014207

10. MAR02612
   L-carnitine [cytosol] + tetradecenoylcarnitine(5) [mitochondria] <-> L-carnitine [mitochondria] + tetradecenoylcarnitine(5) [cytosol]
   Genes: V3C99_009636 or V3C99_014207

11. MAR02616
   L-carnitine [cytosol] + tetradecenoylcarnitine(7) [mitochondria] <-> L-carnitine [mitochondria] + tetradecenoylcarnitine(7) [cytosol]
   Genes: V3C99_009636 or V3C99_014207

12. MAR02621
   L-carnitine [cytosol] + tetradecenoylcarnitine(9) [mitochondria] <-> L-carnitine [mitochondria] + tetradecenoylcarnitine(9) [cytosol]
   Genes: V3C99_009636 or V3C99_014207

13. MAR02624
   L-carnitine [cytosol] + pentadecanoylcarnitine [mitochondria] <-> L-carnitine [mitochondria] + pentadecanoylcarnitine [cytosol]
   Genes: V3C99_009636 or V3C99_014207

14. MAR02629
   L-carnitine [cytosol] + L-palmitoylcarnitine [mitochondria] <-> L-carnitine [mitochondria] + L-palmitoylcarnitine [cytosol]
   Genes: V3C99_009636 or V3C99_014207
   Evidence: PMID 14598172, 18406340, 6361812, 8132483, 1735445, 1988962, 2351134, 2355017, 7892212, 9399886

15. MAR02634
   hexadecenoylcarnitine(9) [mitochondria] + L-carnitine [cytosol] <-> hexadecenoylcarnitine(9) [cytosol] + L-carnitine [mitochondria]
   Genes: V3C99_009636 or V3C99_014207

16. MAR02638
   L-carnitine [cytosol] + palmitoleoyl-carnitine [mitochondria] <-> L-carnitine [mitochondria] + palmitoleoyl-carnitine [cytosol]
   Genes: V3C99_009636 or V3C99_014207
   Evidence: PMID 14598172, 18406340, 6361812, 8132483, 1735445, 1988962, 2351134, 2355017, 7892212

17. MAR02644
   heptadecanoylcarnitine [mitochondria] + L-carnitine [cytosol] <-> heptadecanoylcarnitine [cytosol] + L-carnitine [mitochondria]
   Genes: V3C99_009636 or V3C99_014207

18. MAR02649
   heptadecenoylcarnitine(7) [mitochondria] + L-carnitine [cytosol] <-> heptadecenoylcarnitine(7) [cytosol] + L-carnitine [mitochondria]
   Genes: V3C99_009636 or V3C99_014207

19. MAR02652
   heptadecenoylcarnitine(8) [mitochondria] + L-carnitine [cytosol] <-> heptadecenoylcarnitine(8) [cytosol] + L-carnitine [mitochondria]
   Genes: V3C99_009636 or V3C99_014207

20. MAR02655
   L-carnitine [cytosol] + stearoylcarnitine [mitochondria] <-> L-carnitine [mitochondria] + stearoylcarnitine [cytosol]
   Genes: V3C99_009636 or V3C99_014207

21. MAR02658
   L-carnitine [cytosol] + octadecenoylcarnitine(5) [mitochondria] <-> L-carnitine [mitochondria] + octadecenoylcarnitine(5) [cytosol]
   Genes: V3C99_009636 or V3C99_014207

22. MAR02661
   L-carnitine [cytosol] + octadecenoylcarnitine(7) [mitochondria] <-> L-carnitine [mitochondria] + octadecenoylcarnitine(7) [cytosol]
   Genes: V3C99_009636 or V3C99_014207

23. MAR02664
   L-carnitine [cytosol] + L-oleoylcarnitine [mitochondria] <-> L-carnitine [mitochondria] + L-oleoylcarnitine [cytosol]
   Genes: V3C99_009636 or V3C99_014207
   Evidence: PMID 14598172, 18406340, 6361812, 8132483, 1735445, 1988962, 2351134, 2355017, 7892212

24. MAR02667
   (9E)-octadecenoylcarnitine [cytosol] + L-carnitine [mitochondria] <-> (9E)-octadecenoylcarnitine [mitochondria] + L-carnitine [cytosol]
   Genes: V3C99_009636 or V3C99_014207

25. MAR02670
   L-carnitine [cytosol] + octadecenoylcarnitine(11) [mitochondria] <-> L-carnitine [mitochondria] + octadecenoylcarnitine(11) [cytosol]
   Genes: V3C99_009636 or V3C99_014207

26. MAR02673
   (6Z,9Z)-octadecadienoylcarnitine [cytosol] + L-carnitine [mitochondria] <-> (6Z,9Z)-octadecadienoylcarnitine [mitochondria] + L-carnitine [cytosol]
   Genes: V3C99_009636 or V3C99_014207

27. MAR02676
   L-carnitine [cytosol] + nonadecanoylcarnitine [mitochondria] <-> L-carnitine [mitochondria] + nonadecanoylcarnitine [cytosol]
   Genes: V3C99_009636 or V3C99_014207

28. MAR02679
   eicosanoylcarnitine [mitochondria] + L-carnitine [cytosol] <-> eicosanoylcarnitine [cytosol] + L-carnitine [mitochondria]
   Genes: V3C99_009636 or V3C99_014207

29. MAR02682
   eicosenoylcarnitine(7) [mitochondria] + L-carnitine [cytosol] <-> eicosenoylcarnitine(7) [cytosol] + L-carnitine [mitochondria]
   Genes: V3C99_009636 or V3C99_014207

30. MAR02685
   eicosenoylcarnitine(9) [mitochondria] + L-carnitine [cytosol] <-> eicosenoylcarnitine(9) [cytosol] + L-carnitine [mitochondria]
   Genes: V3C99_009636 or V3C99_014207

31. MAR02688
   eicosenoylcarnitine(11) [mitochondria] + L-carnitine [cytosol] <-> eicosenoylcarnitine(11) [cytosol] + L-carnitine [mitochondria]
   Genes: V3C99_009636 or V3C99_014207

32. MAR02691
   (8Z,11Z)-eicosadienoylcarnitine [cytosol] + L-carnitine [mitochondria] <-> (8Z,11Z)-eicosadienoylcarnitine [mitochondria] + L-carnitine [cytosol]
   Genes: V3C99_009636 or V3C99_014207

33. MAR02695
   (5Z,8Z,11Z)-eicosatrienoylcarnitine [cytosol] + L-carnitine [mitochondria] <-> (5Z,8Z,11Z)-eicosatrienoylcarnitine [mitochondria] + L-carnitine [cytosol]
   Genes: V3C99_009636 or V3C99_014207

34. MAR02700
   heneicosanoylcarnitine [mitochondria] + L-carnitine [cytosol] <-> heneicosanoylcarnitine [cytosol] + L-carnitine [mitochondria]
   Genes: V3C99_009636 or V3C99_014207

35. MAR02703
   docosanoylcarnitine [mitochondria] + L-carnitine [cytosol] <-> docosanoylcarnitine [cytosol] + L-carnitine [mitochondria]
   Genes: V3C99_009636 or V3C99_014207

36. MAR02706
   docosenoylcarnitine [mitochondria] + L-carnitine [cytosol] <-> docosenoylcarnitine [cytosol] + L-carnitine [mitochondria]
   Genes: V3C99_009636 or V3C99_014207

37. MAR02709
   docosenoylcarnitine(11) [mitochondria] + L-carnitine [cytosol] <-> docosenoylcarnitine(11) [cytosol] + L-carnitine [mitochondria]
   Genes: V3C99_009636 or V3C99_014207

38. MAR02712
   L-carnitine [cytosol] + octadecatrienoylcarnitine [mitochondria] <-> L-carnitine [mitochondria] + octadecatrienoylcarnitine [cytosol]
   Genes: V3C99_009636 or V3C99_014207

39. MAR02715
   (6Z,9Z,12Z,15Z)-octadecatetraenoylcarnitine [cytosol] + L-carnitine [mitochondria] <-> (6Z,9Z,12Z,15Z)-octadecatetraenoylcarnitine [mitochondria] + L-carnitine [cytosol]
   Genes: V3C99_009636 or V3C99_014207

40. MAR02718
   (8Z,11Z,14Z,17Z)-eicosatetraenoylcarnitine [cytosol] + L-carnitine [mitochondria] <-> (8Z,11Z,14Z,17Z)-eicosatetraenoylcarnitine [mitochondria] + L-carnitine [cytosol]
   Genes: V3C99_009636 or V3C99_014207

41. MAR02722
   (5Z,8Z,11Z,14Z,17Z)-eicosapentaenoylcarnitine [cytosol] + L-carnitine [mitochondria] <-> (5Z,8Z,11Z,14Z,17Z)-eicosapentaenoylcarnitine [mitochondria] + L-carnitine [cytosol]
   Genes: V3C99_009636 or V3C99_014207

42. MAR02727
   (7Z,10Z,13Z,16Z,19Z)-docosapentaenoylcarnitine [cytosol] + L-carnitine [mitochondria] <-> (7Z,10Z,13Z,16Z,19Z)-docosapentaenoylcarnitine [mitochondria] + L-carnitine [cytosol]
   Genes: V3C99_009636 or V3C99_014207

43. MAR02731
   docosahexaenoylcarnitine [mitochondria] + L-carnitine [cytosol] <-> docosahexaenoylcarnitine [cytosol] + L-carnitine [mitochondria]
   Genes: V3C99_009636 or V3C99_014207

44. MAR02734
   (11Z,14Z,17Z)-eicosatrienoylcarnitine [cytosol] + L-carnitine [mitochondria] <-> (11Z,14Z,17Z)-eicosatrienoylcarnitine [mitochondria] + L-carnitine [cytosol]
   Genes: V3C99_009636 or V3C99_014207

45. MAR02737
   13,16,19-docosatrienoylcarnitine [cytosol] + L-carnitine [mitochondria] <-> 13,16,19-docosatrienoylcarnitine [mitochondria] + L-carnitine [cytosol]
   Genes: V3C99_009636 or V3C99_014207

46. MAR02740
   10,13,16,19-docosatetraenoylcarnitine [cytosol] + L-carnitine [mitochondria] <-> 10,13,16,19-docosatetraenoylcarnitine [mitochondria] + L-carnitine [cytosol]
   Genes: V3C99_009636 or V3C99_014207

47. MAR02744
   L-carnitine [cytosol] + linoleic-carnitine [mitochondria] <-> L-carnitine [mitochondria] + linoleic-carnitine [cytosol]
   Genes: V3C99_009636 or V3C99_014207

48. MAR02748
   gamma-linolenoylcarnitine [mitochondria] + L-carnitine [cytosol] <-> gamma-linolenoylcarnitine [cytosol] + L-carnitine [mitochondria]
   Genes: V3C99_009636 or V3C99_014207

49. MAR02753
   eicosatrienoylcarnitine [mitochondria] + L-carnitine [cytosol] <-> eicosatrienoylcarnitine [cytosol] + L-carnitine [mitochondria]
   Genes: V3C99_009636 or V3C99_014207

50. MAR02757
   arachidonyl-carnitine [mitochondria] + L-carnitine [cytosol] <-> arachidonyl-carnitine [cytosol] + L-carnitine [mitochondria]
   Genes: V3C99_009636 or V3C99_014207

51. MAR02760
   L-carnitine [cytosol] + ocosatetraenoylcarnitine [mitochondria] <-> L-carnitine [mitochondria] + ocosatetraenoylcarnitine [cytosol]
   Genes: V3C99_009636 or V3C99_014207

52. MAR02764
   (4Z,7Z,10Z,13Z,16Z)-docosapentaenoylcarnitine [cytosol] + L-carnitine [mitochondria] <-> (4Z,7Z,10Z,13Z,16Z)-docosapentaenoylcarnitine [mitochondria] + L-carnitine [cytosol]
   Genes: V3C99_009636 or V3C99_014207

53. MAR02769
   eicosadienoylcarnitine [mitochondria] + L-carnitine [cytosol] <-> eicosadienoylcarnitine [cytosol] + L-carnitine [mitochondria]
   Genes: V3C99_009636 or V3C99_014207

54. MAR02772
   (13Z,16Z)-docosadienoylcarnitine [cytosol] + L-carnitine [mitochondria] <-> (13Z,16Z)-docosadienoylcarnitine [mitochondria] + L-carnitine [cytosol]
   Genes: V3C99_009636 or V3C99_014207

55. MAR02775
   10,13,16-docosatrienoylcarnitine [cytosol] + L-carnitine [mitochondria] <-> 10,13,16-docosatrienoylcarnitine [mitochondria] + L-carnitine [cytosol]
   Genes: V3C99_009636 or V3C99_014207

56. MAR03520
   4,8-dimethylnonanoylcarnitine [cytosol] + L-carnitine [mitochondria] <-> 4,8-dimethylnonanoylcarnitine [mitochondria] + L-carnitine [cytosol]

57. MAR03519
   4(R),8-dimethyl-nonanoyl-CoA + L-carnitine <-> 4,8-dimethylnonanoylcarnitine + CoA  (mitochondria)

58. MAR08418
   2,6-dimethylheptanoyl-carnitine [cytosol] + L-carnitine [mitochondria] <-> 2,6-dimethylheptanoyl-carnitine [mitochondria] + L-carnitine [cytosol]

59. MAR08417
   2(S),6-dimethyl-heptanoyl-CoA + L-carnitine <-> 2,6-dimethylheptanoyl-carnitine + CoA  (mitochondria)